Pyridoxine 5'-phosphate biosynthesis in Cupriavidus agavae

Class: Cofactor biosynthesis. Proteins placed by automatic annotation (unreviewed entries).

Sub-pathway: pyridoxine 5'-phosphate from D-erythrose 4-phosphate
Step 3 of 5: phosphoserine transaminase (EC 2.6.1.52). Genes: serC (EV147_1907, A0A4Q7S934)
  4-(phosphooxy)-L-threonine + 2-oxoglutarate = (R)-3-hydroxy-2-oxo-4-phosphooxybutanoate + L-glutamate [RHEA:16573]
  O-phospho-L-serine + 2-oxoglutarate = 3-phosphooxypyruvate + L-glutamate [RHEA:14329]
Step 4 of 5: 4-hydroxythreonine-4-phosphate dehydrogenase (EC 1.1.1.262). Genes: pdxA (EV147_2145, A0A4Q7S9F1)
  4-(phosphooxy)-L-threonine + NAD(+) = 3-amino-2-oxopropyl phosphate + CO2 + NADH [RHEA:32275]
Step 5 of 5: pyridoxine 5'-phosphate synthase (EC 2.6.99.2). Genes: pdxJ (EV147_0643, A0A4Q7S7D8)
  3-amino-2-oxopropyl phosphate + 1-deoxy-D-xylulose 5-phosphate = pyridoxine 5'-phosphate + phosphate + 2 H2O + H(+) [RHEA:15265]
